# Pantothenate and CoA biosynthesis - Aquipseudomonas alcaligenes
KEGG pathway palc00770
Organism: Aquipseudomonas alcaligenes (Prokaryotes > Bacteria > other Gammaproteobacteria > Aquipseudomonas)
Genes are placed on KEGG's reference pathway by orthology. The organism may not use every step.
Only part of this genome's gene assignments is listed here.
Class: Metabolism > Metabolism of cofactors and vitamins

## Pantothenate biosynthesis, valine/L-aspartate => pantothenate (module M00119, complete in this genome)
1) L-Valine <=> 3-Methyl-2-oxobutanoic acid. L-Valine + 2-Oxoglutarate <=> 3-Methyl-2-oxobutanoic acid + L-Glutamate (R01214, EC 2.6.1.42). Catalysed by branched-chain amino acid aminotransferase: A0T30_04690.
2) 3-Methyl-2-oxobutanoic acid => 2-Dehydropantoate. 5,10-Methylenetetrahydrofolate + 3-Methyl-2-oxobutanoic acid + H2O <=> Tetrahydrofolate + 2-Dehydropantoate (R01226, EC 2.1.2.11). Catalysed by 3-methyl-2-oxobutanoate hydroxymethyltransferase: panB (A0T30_18015).
3) 2-Dehydropantoate <=> (R)-Pantoate. (R)-Pantoate + NADP+ <=> 2-Dehydropantoate + NADPH + H+ (R02472, EC 1.1.1.169). Catalysed by 2-dehydropantoate 2-reductase: A0T30_05935, A0T30_12200.
4) New starting compound: L-Aspartate => beta-Alanine. L-Aspartate <=> beta-Alanine + CO2 (R00489, EC 4.1.1.11). Catalysed by aspartate 1-decarboxylase: A0T30_18025.
5) (R)-Pantoate + beta-Alanine => Pantothenate. ATP + (R)-Pantoate + beta-Alanine <=> AMP + Diphosphate + Pantothenate (R02473, EC 6.3.2.1). Catalysed by pantoate--beta-alanine ligase: A0T30_18020.

## Coenzyme A biosynthesis, pantothenate => CoA (module M00120, complete in this genome)
1) Pantothenate => D-4'-Phosphopantothenate. ATP + Pantothenate <=> ADP + D-4'-Phosphopantothenate (R03018, EC 2.7.1.33). Catalysed by type III pantothenate kinase: A0T30_19885.
2) D-4'-Phosphopantothenate => (R)-4'-Phosphopantothenoyl-L-cysteine. CTP + D-4'-Phosphopantothenate + L-Cysteine <=> CMP + Diphosphate + (R)-4'-Phosphopantothenoyl-L-cysteine (R04231, EC 6.3.2.5). Catalysed by phosphopantothenoylcysteine decarboxylase / phosphopantothenate---cysteine ligase: A0T30_01005.
3) (R)-4'-Phosphopantothenoyl-L-cysteine => Pantetheine 4'-phosphate. (R)-4'-Phosphopantothenoyl-L-cysteine <=> Pantetheine 4'-phosphate + CO2 (R03269, EC 4.1.1.36). Catalysed by phosphopantothenoylcysteine decarboxylase / phosphopantothenate---cysteine ligase: A0T30_01005.
4) Pantetheine 4'-phosphate <=> Dephospho-CoA. ATP + Pantetheine 4'-phosphate <=> Diphosphate + Dephospho-CoA (R03035, EC 2.7.7.3). Catalysed by pantetheine-phosphate adenylyltransferase: A0T30_00470.
5) Dephospho-CoA => CoA. ATP + Dephospho-CoA <=> ADP + CoA (R00130, EC 2.7.1.24). Catalysed by dephospho-CoA kinase: A0T30_18685.

## Further reactions
Pantetheine 4'-phosphate <=> Dephospho-CoA. Dephospho-CoA + H2O <=> Pantetheine 4'-phosphate + AMP (R03036, EC 3.6.1.9). Catalysed by nucleoside triphosphate diphosphatase: A0T30_16385.
CoA + Apo-[acyl-carrier protein] => Acyl-carrier protein + Adenosine 3',5'-bisphosphate. CoA + Apo-[acyl-carrier protein] <=> Adenosine 3',5'-bisphosphate + Acyl-carrier protein (R01625, EC 2.7.8.7). Catalysed by holo-[acyl-carrier protein] synthase: A0T30_17205; enterobactin synthetase component D / holo-[acyl-carrier protein] synthase: A0T30_15570.
Acyl-carrier protein => Pantetheine 4'-phosphate + Apo-[acyl-carrier protein]. Acyl-carrier protein + H2O <=> Pantetheine 4'-phosphate + Apo-[acyl-carrier protein] (R01623, EC 3.1.4.14). Catalysed by acyl carrier protein phosphodiesterase: A0T30_07645.
Pyruvate => (S)-2-Acetolactate. (S)-2-Acetolactate + CO2 <=> 2 Pyruvate (R00226, EC 2.2.1.6). Catalysed by acetolactate synthase I/II/III large subunit: A0T30_06020; acetolactate synthase I/III small subunit: ilvH (A0T30_06025).
(S)-2-Acetolactate => (R)-2,3-Dihydroxy-3-methylbutanoate. (R)-2,3-Dihydroxy-3-methylbutanoate + NADP+ <=> (S)-2-Acetolactate + NADPH + H+ (R04439, EC 1.1.1.86). Catalysed by ketol-acid reductoisomerase: A0T30_06035.
(R)-2,3-Dihydroxy-3-methylbutanoate => 3-Methyl-2-oxobutanoic acid. (R)-2,3-Dihydroxy-3-methylbutanoate <=> 3-Methyl-2-oxobutanoic acid + H2O (R04441, EC 4.2.1.9). Catalysed by dihydroxy-acid dehydratase: A0T30_00510.
Pantetheine => Pantetheine 4'-phosphate. ATP + Pantetheine <=> ADP + Pantetheine 4'-phosphate (R02971, EC 2.7.1.33). Catalysed by type III pantothenate kinase: A0T30_19885.
N-((R)-Pantothenoyl)-L-cysteine => (R)-4'-Phosphopantothenoyl-L-cysteine. ATP + N-((R)-Pantothenoyl)-L-cysteine <=> ADP + (R)-4'-Phosphopantothenoyl-L-cysteine (R04391, EC 2.7.1.33). Catalysed by type III pantothenate kinase: A0T30_19885.

## Modules complete in this genome
Valine/isoleucine biosynthesis, pyruvate => valine / 2-oxobutanoate => isoleucine (M00019)
Pantothenate biosynthesis, valine/L-aspartate => pantothenate (M00119)
Coenzyme A biosynthesis, pantothenate => CoA (M00120)
